A KEGG organism pathway
Organism: Ectobacillus sp. JY-23 (Prokaryotes > Bacteria > Bacilli > Ectobacillus)
Projected from a reference pathway through KEGG orthologs, so not all of it need apply to this organism.

Reaction sequence 1:
Step 1: Pyruvate + Thiamin diphosphate => 2-(alpha-Hydroxyethyl)thiamine diphosphate. Pyruvate + Thiamin diphosphate <=> 2-(alpha-Hydroxyethyl)thiamine diphosphate + CO2 (R00014, EC 1.2.4.1). Catalysed by pyruvate dehydrogenase E1 component subunit alpha: pdhA (MUG87_06630); pyruvate dehydrogenase E1 component subunit beta: MUG87_06625.
Step 2: 2-(alpha-Hydroxyethyl)thiamine diphosphate + Enzyme N6-(lipoyl)lysine <=> [Dihydrolipoyllysine-residue acetyltransferase] S-acetyldihydrolipoyllysine + Thiamin diphosphate (R03270, EC 1.2.4.1). Catalysed by pyruvate dehydrogenase E1 component subunit alpha: pdhA; pyruvate dehydrogenase E1 component subunit beta: MUG87_06625.
Step 3: [Dihydrolipoyllysine-residue acetyltransferase] S-acetyldihydrolipoyllysine => Acetyl-CoA + Enzyme N6-(dihydrolipoyl)lysine. Acetyl-CoA + Enzyme N6-(dihydrolipoyl)lysine <=> CoA + [Dihydrolipoyllysine-residue acetyltransferase] S-acetyldihydrolipoyllysine (R02569, EC 2.3.1.12). Catalysed by pyruvate dehydrogenase E2 component (dihydrolipoyllysine-residue acetyltransferase): MUG87_06620.
  Alternative to steps 1-3: Pyruvate => Acetyl-CoA. Pyruvate + CoA + NAD+ <=> Acetyl-CoA + CO2 + NADH + H+ (R00209, EC 1.2.1.104). Catalysed by pyruvate dehydrogenase E1 component subunit alpha: pdhA; pyruvate dehydrogenase E1 component subunit beta: MUG87_06625; dihydrolipoyl dehydrogenase: lpdA (MUG87_06615), lpdA (MUG87_07430); pyruvate dehydrogenase E2 component (dihydrolipoyllysine-residue acetyltransferase): MUG87_06620.
Step 4: Enzyme N6-(dihydrolipoyl)lysine <=> Enzyme N6-(lipoyl)lysine. Enzyme N6-(dihydrolipoyl)lysine + NAD+ <=> Enzyme N6-(lipoyl)lysine + NADH + H+ (R07618, EC 1.8.1.4). Catalysed by dihydrolipoyl dehydrogenase: lpdA.

Reaction sequence 2:
Step 1: Glycine + Lipoylprotein <=> [Protein]-S8-aminomethyldihydrolipoyllysine + CO2 (R03425, EC 1.4.4.2). Catalysed by glycine cleavage system P protein (glycine dehydrogenase) subunit 1: gcvPA (MUG87_07690); glycine cleavage system P protein (glycine dehydrogenase) subunit 2: gcvPB (MUG87_07685).
Step 2: [Protein]-S8-aminomethyldihydrolipoyllysine + Tetrahydrofolate <=> Dihydrolipoylprotein + 5,10-Methylenetetrahydrofolate + Ammonia (R04125, EC 2.1.2.10). Catalysed by glycine cleavage system T protein (aminomethyltransferase): gcvT (MUG87_07695).
Step 3: Dihydrolipoylprotein <=> Lipoylprotein. Dihydrolipoylprotein + NAD+ <=> Lipoylprotein + NADH + H+ (R03815, EC 1.8.1.4). Catalysed by dihydrolipoyl dehydrogenase: lpdA.
Step 4: From the substrate of step 2: Glycine + Tetrahydrofolate => Ammonia + 5,10-Methylenetetrahydrofolate. Glycine + Tetrahydrofolate + NAD+ <=> 5,10-Methylenetetrahydrofolate + Ammonia + CO2 + NADH + H+ (R01221, EC 1.4.1.27). Catalysed by glycine cleavage system P protein (glycine dehydrogenase) subunit 1: gcvPA; glycine cleavage system P protein (glycine dehydrogenase) subunit 2: gcvPB; dihydrolipoyl dehydrogenase: lpdA; glycine cleavage system T protein (aminomethyltransferase): gcvT; glycine cleavage system H protein: gcvH (MUG87_10495).

Reaction sequence 3:
Step 1: Octanoyl-[acp] => [Glycine cleavage system H]-N6-octanoyl-L-lysine. Octanoyl-[acp] + Glycine cleavage system H <=> [Glycine cleavage system H]-N6-octanoyl-L-lysine + Acyl-carrier protein (R12428, EC 2.3.1.181). Catalysed by lipoyl(octanoyl) transferase: MUG87_07650.
Step 2: [Glycine cleavage system H]-N6-octanoyl-L-lysine => Dihydrolipoylprotein. [Glycine cleavage system H]-N6-octanoyl-L-lysine + [Fe-S] cluster scaffold protein carrying a [4Fe-4S]2+ cluster + 2 S-Adenosyl-L-methionine + 2 Reduced [2Fe-2S] ferredoxin + 8 H+ <=> Dihydrolipoylprotein + [Fe-S] cluster scaffold protein + 2 Hydrogen sulfide + 4 Fe2+ + 2 L-Methionine + 2 5'-Deoxyadenosine + 2 Oxidized [2Fe-2S] ferredoxin (R12424, EC 2.8.1.8). Catalysed by lipoyl synthase: lipA (MUG87_10415).
Step 3: Dihydrolipoylprotein => Enzyme N6-(dihydrolipoyl)lysine. Dihydrolipoylprotein + Lipoyl-carrier protein E2 <=> Glycine cleavage system H + Enzyme N6-(dihydrolipoyl)lysine (R12432, EC 2.3.1.204). Catalysed by lipoyl-[GcvH]:protein N-lipoyltransferase: MUG87_12015.

Further reactions:
  [Lipoyl-carrier protein E2]-N6-octanoyl-L-lysine => Enzyme N6-(dihydrolipoyl)lysine. [Lipoyl-carrier protein E2]-N6-octanoyl-L-lysine + [Fe-S] cluster scaffold protein carrying a [4Fe-4S]2+ cluster + 2 S-Adenosyl-L-methionine + 2 Reduced [2Fe-2S] ferredoxin + 8 H+ <=> Enzyme N6-(dihydrolipoyl)lysine + [Fe-S] cluster scaffold protein + 2 Hydrogen sulfide + 4 Fe2+ + 2 L-Methionine + 2 5'-Deoxyadenosine + 2 Oxidized [2Fe-2S] ferredoxin (R12423, EC 2.8.1.8). Catalysed by lipoyl synthase: lipA.
  Links Enzyme N6-(dihydrolipoyl)lysine + 2-Methylpropanoyl-CoA and [Dihydrolipoyllysine-residue (2-methylpropanoyl)transferase] S-(2-methylpropanoyl)dihydrolipoyllysine. 2-Methylpropanoyl-CoA + Enzyme N6-(dihydrolipoyl)lysine <=> CoA + [Dihydrolipoyllysine-residue (2-methylpropanoyl)transferase] S-(2-methylpropanoyl)dihydrolipoyllysine (R02662, EC 2.3.1.168). Catalysed by 2-oxoisovalerate dehydrogenase E2 component (dihydrolipoyl transacylase): MUG87_07415.
  Links Enzyme N6-(dihydrolipoyl)lysine + (S)-2-Methylbutanoyl-CoA and [Dihydrolipoyllysine-residue (2-methylpropanoyl)transferase] S-(2-methylbutanoyl)dihydrolipoyllysine. (S)-2-Methylbutanoyl-CoA + Enzyme N6-(dihydrolipoyl)lysine <=> CoA + [Dihydrolipoyllysine-residue (2-methylpropanoyl)transferase] S-(2-methylbutanoyl)dihydrolipoyllysine (R03174, EC 2.3.1.168). Catalysed by 2-oxoisovalerate dehydrogenase E2 component (dihydrolipoyl transacylase): MUG87_07415.
  Links Enzyme N6-(dihydrolipoyl)lysine + 3-Methylbutanoyl-CoA and [Dihydrolipoyllysine-residue (2-methylpropanoyl)transferase] S-(3-methylbutanoyl)dihydrolipoyllysine. 3-Methylbutanoyl-CoA + Enzyme N6-(dihydrolipoyl)lysine <=> CoA + [Dihydrolipoyllysine-residue (2-methylpropanoyl)transferase] S-(3-methylbutanoyl)dihydrolipoyllysine (R04097, EC 2.3.1.168). Catalysed by 2-oxoisovalerate dehydrogenase E2 component (dihydrolipoyl transacylase): MUG87_07415.
  2-Oxoglutarate + Thiamin diphosphate => 3-Carboxy-1-hydroxypropyl-ThPP. 2-Oxoglutarate + Thiamin diphosphate <=> 3-Carboxy-1-hydroxypropyl-ThPP + CO2 (R00621, EC 1.2.4.2). Catalysed by 2-oxoglutarate dehydrogenase E1 component: MUG87_19485.
  3-Carboxy-1-hydroxypropyl-ThPP + Enzyme N6-(lipoyl)lysine <=> [Dihydrolipoyllysine-residue succinyltransferase] S-succinyldihydrolipoyllysine + Thiamin diphosphate (R03316, EC 1.2.4.2). Catalysed by 2-oxoglutarate dehydrogenase E1 component: MUG87_19485.
  Links Thiamin diphosphate + 3-Methyl-2-oxobutanoic acid and 2-Methyl-1-hydroxypropyl-ThPP. 3-Methyl-2-oxobutanoic acid + Thiamin diphosphate <=> 2-Methyl-1-hydroxypropyl-ThPP + CO2 (R07599, EC 1.2.4.4). Catalysed by 2-oxoisovalerate dehydrogenase E1 component subunit alpha: MUG87_07425; 2-oxoisovalerate dehydrogenase E1 component subunit beta: bfmBAB (MUG87_07420).
  Links 2-Methyl-1-hydroxypropyl-ThPP + Enzyme N6-(lipoyl)lysine and Thiamin diphosphate + [Dihydrolipoyllysine-residue (2-methylpropanoyl)transferase] S-(2-methylpropanoyl)dihydrolipoyllysine. 2-Methyl-1-hydroxypropyl-ThPP + Enzyme N6-(lipoyl)lysine <=> [Dihydrolipoyllysine-residue (2-methylpropanoyl)transferase] S-(2-methylpropanoyl)dihydrolipoyllysine + Thiamin diphosphate (R07600, EC 1.2.4.4). Catalysed by 2-oxoisovalerate dehydrogenase E1 component subunit alpha: MUG87_07425; 2-oxoisovalerate dehydrogenase E1 component subunit beta: bfmBAB.
  Links Thiamin diphosphate + 4-Methyl-2-oxopentanoate and 3-Methyl-1-hydroxybutyl-ThPP. 4-Methyl-2-oxopentanoate + Thiamin diphosphate <=> 3-Methyl-1-hydroxybutyl-ThPP + CO2 (R07601, EC 1.2.4.4). Catalysed by 2-oxoisovalerate dehydrogenase E1 component subunit alpha: MUG87_07425; 2-oxoisovalerate dehydrogenase E1 component subunit beta: bfmBAB.
  Links 3-Methyl-1-hydroxybutyl-ThPP + Enzyme N6-(lipoyl)lysine and Thiamin diphosphate + [Dihydrolipoyllysine-residue (2-methylpropanoyl)transferase] S-(3-methylbutanoyl)dihydrolipoyllysine. 3-Methyl-1-hydroxybutyl-ThPP + Enzyme N6-(lipoyl)lysine <=> [Dihydrolipoyllysine-residue (2-methylpropanoyl)transferase] S-(3-methylbutanoyl)dihydrolipoyllysine + Thiamin diphosphate (R07602, EC 1.2.4.4). Catalysed by 2-oxoisovalerate dehydrogenase E1 component subunit alpha: MUG87_07425; 2-oxoisovalerate dehydrogenase E1 component subunit beta: bfmBAB.
  Links Thiamin diphosphate + (S)-3-Methyl-2-oxopentanoic acid and 2-Methyl-1-hydroxybutyl-ThPP. (S)-3-Methyl-2-oxopentanoic acid + Thiamin diphosphate <=> 2-Methyl-1-hydroxybutyl-ThPP + CO2 (R07603, EC 1.2.4.4). Catalysed by 2-oxoisovalerate dehydrogenase E1 component subunit alpha: MUG87_07425; 2-oxoisovalerate dehydrogenase E1 component subunit beta: bfmBAB.
  Links 2-Methyl-1-hydroxybutyl-ThPP + Enzyme N6-(lipoyl)lysine and Thiamin diphosphate + [Dihydrolipoyllysine-residue (2-methylpropanoyl)transferase] S-(2-methylbutanoyl)dihydrolipoyllysine. 2-Methyl-1-hydroxybutyl-ThPP + Enzyme N6-(lipoyl)lysine <=> [Dihydrolipoyllysine-residue (2-methylpropanoyl)transferase] S-(2-methylbutanoyl)dihydrolipoyllysine + Thiamin diphosphate (R07604, EC 1.2.4.4). Catalysed by 2-oxoisovalerate dehydrogenase E1 component subunit alpha: MUG87_07425; 2-oxoisovalerate dehydrogenase E1 component subunit beta: bfmBAB.
  [Dihydrolipoyllysine-residue succinyltransferase] S-glutaryldihydrolipoyllysine => Enzyme N6-(dihydrolipoyl)lysine + Glutaryl-CoA. Glutaryl-CoA + Enzyme N6-(dihydrolipoyl)lysine <=> CoA + [Dihydrolipoyllysine-residue succinyltransferase] S-glutaryldihydrolipoyllysine (R02571, EC 2.3.1.61). Catalysed by 2-oxoglutarate dehydrogenase E2 component (dihydrolipoamide succinyltransferase): odhB (MUG87_19480).
  [Dihydrolipoyllysine-residue succinyltransferase] S-succinyldihydrolipoyllysine => Succinyl-CoA + Enzyme N6-(dihydrolipoyl)lysine. Succinyl-CoA + Enzyme N6-(dihydrolipoyl)lysine <=> CoA + [Dihydrolipoyllysine-residue succinyltransferase] S-succinyldihydrolipoyllysine (R02570, EC 2.3.1.61). Catalysed by 2-oxoglutarate dehydrogenase E2 component (dihydrolipoamide succinyltransferase): odhB.
  (R)-Lipoate => Lipoyl-AMP. ATP + (R)-Lipoate <=> Diphosphate + Lipoyl-AMP (R07770, EC 6.3.1.20). Catalysed by lipoate---protein ligase: MUG87_16795.
  Octanoic acid => [Lipoyl-carrier protein E2]-N6-octanoyl-L-lysine. ATP + Octanoic acid + Lipoyl-carrier protein E2 <=> [Lipoyl-carrier protein E2]-N6-octanoyl-L-lysine + AMP + Diphosphate (R12429, EC 6.3.1.20). Catalysed by lipoate---protein ligase: MUG87_16795.
  (R)-Lipoate => Lipoylprotein. ATP + (R)-Lipoate + Glycine cleavage system H <=> Lipoylprotein + AMP + Diphosphate (R12433, EC 6.3.1.20). Catalysed by lipoate---protein ligase: MUG87_16795.
  Dihydrolipoate => Dihydrolipoyl-AMP. ATP + Dihydrolipoate <=> Dihydrolipoyl-AMP + Diphosphate (R12434). Catalysed by lipoate---protein ligase: MUG87_16795.
  (R)-Lipoate => Enzyme N6-(lipoyl)lysine. ATP + (R)-Lipoate + Lipoyl-carrier protein E2 <=> Enzyme N6-(lipoyl)lysine + AMP + Diphosphate (R12449, EC 6.3.1.20). Catalysed by lipoate---protein ligase: MUG87_16795.

This pathway is Lipoic acid metabolism - Ectobacillus sp. JY-23.
KEGG pathway ecto00785
Class: Metabolism > Metabolism of cofactors and vitamins

Modules complete in this genome:
  Glycine cleavage system (M00621)
  Pyruvate oxidation, pyruvate => acetyl-CoA (M00307)
  Lipoic acid biosynthesis, animals and bacteria, octanoyl-ACP => dihydrolipoyl-H => dihydrolipoyl-E2 (M00883)
